Protein lipoylation via endogenous pathway in Ectopseudomonas oleovorans

Class: Protein modification. Proteins placed by automatic annotation (unreviewed entries).

Sub-pathway: protein N(6)-(lipoyl)lysine from octanoyl-[acyl-carrier-protein]
Step 1 of 2: lipoyl(octanoyl) transferase (EC 2.3.1.181). Genes: lipB (DBO86_19745, A0A2T5PI92)
  octanoyl-[ACP] + L-lysyl-[protein] = N(6)-octanoyl-L-lysyl-[protein] + holo-[ACP] + H(+) [RHEA:17665]
Step 2 of 2: lipoyl synthase (EC 2.8.1.8). Genes: lipA (DBO86_19750, A0A2T5PIA7)
  [[Fe-S] cluster scaffold protein carrying a second [4Fe-4S](2+) cluster] + N(6)-octanoyl-L-lysyl-[protein] + 2 oxidized [2Fe-2S]-[ferredoxin] + 2 S-adenosyl-L-methionine + 4 H(+) = [[Fe-S] cluster scaffold protein] + N(6)-[(R)-dihydrolipoyl]-L-lysyl-[protein] + 4 Fe(3+) + 2 hydrogen sulfide + 2 5'-deoxyadenosine + 2 L-methionine + 2 reduced [2Fe-2S]-[ferredoxin] [RHEA:16585]
